Glycogen biosynthesis in Pseudoxanthomonas spadix BD-a59

Class: Glycan biosynthesis. Proteins placed by automatic annotation (unreviewed entries).

Member: starch synthase (EC 2.4.1.21). Genes: glgA (DSC_14460, G7UUR3)
  [(1->4)-alpha-D-glucosyl](n) + ADP-alpha-D-glucose = [(1->4)-alpha-D-glucosyl](n+1) + ADP + H(+) [RHEA:18189]
Other members. Genes: glgB (DSC_13525, G7UTA3), glgB (DSC_14455, G7UUR2)
